Organism: Oryza sativa ssp. japonica
Source: MapMan bin assignment (PLAZA 5.0)

Genes assigned to this bin (1):
- Os05g0386900

MapMan bin: Cell wall organisation > pectin > rhamnogalacturonan II > biosynthesis > 1,3-alpha-D-xylosyltransferase
Identifier: 21.3.3.1.1
Parent bin: Cell wall organisation > pectin > rhamnogalacturonan II > biosynthesis
